Organism: Solanum tuberosum
Source: MapMan bin assignment (Mercator4 v7, UniTato)

Chloroplast (81):
- Soltu.DM.11G012190
- Soltu.DM.04G025260
- Soltu.DM.07G001750
- Soltu.DM.09G030030
- Soltu.DM.11G016210
- Soltu.DM.05G010390
- Soltu.DM.05G020410
- Soltu.DM.03G030110
- Soltu.DM.09G013030
- Soltu.DM.02G005440
- Soltu.DM.04G033780
- Soltu.DM.09G003090
- PGSC0003DMG400020691
- Soltu.DM.07G026910
- Soltu.DM.08G001730
- Soltu.DM.12G017300
- Soltu.DM.09G009050
- Soltu.DM.10G001520
- Soltu.DM.08G027930
- Soltu.DM.01G023140
- Soltu.DM.04G031440
- Soltu.DM.05G002240
- Soltu.DM.03G018040
- Soltu.DM.09G023310
- Sotub09g014050
- Soltu.DM.02G018480
- Soltu.DM.06G024310
- Soltu.DM.09G003980
- Soltu.DM.05G002490
- Soltu.DM.12G003860
- Soltu.DM.11G021260
- Soltu.DM.05G022200
- Soltu.DM.03G018010
- Soltu.DM.08G016840
- Soltu.DM.09G027890
- Soltu.DM.01G014590
- Soltu.DM.12G027280
- Soltu.DM.10G012210
- Soltu.DM.11G018190
- Soltu.DM.09G005440
- Soltu.DM.11G023130
- Soltu.DM.04G037150
- Soltu.DM.11G016320
- Sotub04g015350
- Soltu.DM.10G015520
- Soltu.DM.12G017310
- Sotub05g021530
- Soltu.DM.06G031670
- Soltu.DM.01G025550
- Soltu.DM.11G020460
- Soltu.DM.11G016220
- Soltu.DM.12G010310
- Soltu.DM.05G023800
- Soltu.DM.03G018110
- Soltu.DM.03G031820
- Soltu.DM.01G043130
- Soltu.DM.10G028140
- Soltu.DM.01G050830
- Soltu.DM.01G000060
- Soltu.DM.02G032340
- Soltu.DM.11G009550
- Soltu.DM.07G003020
- Soltu.DM.02G004240
- Soltu.DM.07G005490
- Sotub08g016590
- Soltu.DM.09G019680
- Soltu.DM.04G017970
- Soltu.DM.09G024400
- Soltu.DM.08G029460
- Soltu.DM.01G032290
- Sotub04g017000
- Soltu.DM.05G004390
- Soltu.DM.01G014600
- Soltu.DM.06G024650
- Soltu.DM.01G036490
- Soltu.DM.08G016850
- Soltu.DM.05G025280
- Soltu.DM.01G010260
- Soltu.DM.03G018020
- Sotub01g013190
- Soltu.DM.03G013760

Mitochondrion (63):
- LOC102588769 (mitochondrial import receptor subunit TOM5 homolog)
- LOC102590635 (mitochondrial import receptor subunit TOM6 homolog)
- PGSC0003DMG400008250
- Soltu.DM.01G036490
- Soltu.DM.01G037680
- Soltu.DM.01G045550
- Soltu.DM.01G045580
- Soltu.DM.02G010850
- Soltu.DM.02G010860
- Soltu.DM.02G034210
- Soltu.DM.03G000760
- Soltu.DM.03G020000
- Soltu.DM.03G036660
- Soltu.DM.04G034180
- Soltu.DM.04G036050
- Soltu.DM.05G019120
- Soltu.DM.05G023250
- Soltu.DM.06G002070
- Soltu.DM.06G002450
- Soltu.DM.06G003630
- Soltu.DM.06G024710
- Soltu.DM.06G027580
- Soltu.DM.06G027930
- Soltu.DM.06G032560
- Soltu.DM.06G033060
- Soltu.DM.06G033410
- Soltu.DM.06G033420
- Soltu.DM.07G005180
- Soltu.DM.07G005930
- Soltu.DM.07G015390
- Soltu.DM.07G025670
- Soltu.DM.07G026620
- Soltu.DM.07G027110
- Soltu.DM.07G028130
- Soltu.DM.07G028150
- Soltu.DM.08G002690
- Soltu.DM.08G004740
- Soltu.DM.08G007280
- Soltu.DM.08G018630
- Soltu.DM.08G018650
- Soltu.DM.08G028180
- Soltu.DM.08G029030
- Soltu.DM.08G030290
- Soltu.DM.09G001120
- Soltu.DM.09G006320
- Soltu.DM.10G001160
- Soltu.DM.10G012790
- Soltu.DM.10G020510
- Soltu.DM.10G021150
- Soltu.DM.10G029300
- Soltu.DM.11G014820
- Soltu.DM.11G022350
- Soltu.DM.12G009230
- Soltu.DM.12G021450
- Sotub01g046520
- Sotub02g014200
- Sotub02g019860
- Sotub03g014970
- Sotub03g028560
- Sotub10g014840
- Sotub11g006860
- Sotub11g027120
- Sotub12g016350

Nucleus (90):
Soltu.DM.12G019450, Soltu.DM.03G019010, Soltu.DM.08G028840, Soltu.DM.03G021030, Soltu.DM.02G019810, Soltu.DM.02G028660, Soltu.DM.01G001050, Soltu.DM.01G051330, Soltu.DM.01G016790, Soltu.DM.12G008970, Soltu.DM.06G023330, Soltu.DM.10G023900, Soltu.DM.06G014540, Soltu.DM.01G014670, Soltu.DM.05G012720, Soltu.DM.01G015930, Soltu.DM.12G000040, Soltu.DM.06G000080, Soltu.DM.06G032980, Soltu.DM.07G006510, Soltu.DM.09G008960, Soltu.DM.02G003880, Soltu.DM.08G018940, Soltu.DM.01G016780, Soltu.DM.03G037160,
Soltu.DM.12G013810, Soltu.DM.01G001080, Soltu.DM.02G028700, Soltu.DM.11G014120, Soltu.DM.02G010890, Soltu.DM.01G043850, Soltu.DM.11G022550, Soltu.DM.09G019740, Soltu.DM.01G020170, Soltu.DM.06G026330, Soltu.DM.01G001160, Soltu.DM.11G001240, Soltu.DM.08G014900, Soltu.DM.01G043830, Soltu.DM.03G034920, Soltu.DM.03G031300, Soltu.DM.03G035570, Soltu.DM.11G014110, Soltu.DM.02G034270, Soltu.DM.07G008900, Soltu.DM.07G001150, Soltu.DM.12G013820, Soltu.DM.05G002150, Soltu.DM.01G024550, Soltu.DM.07G003590,
Soltu.DM.01G001010, Soltu.DM.12G026490, Soltu.DM.01G037620, Soltu.DM.08G024330, Soltu.DM.06G003040, Soltu.DM.01G015900, Soltu.DM.01G035190, Soltu.DM.04G022880, Soltu.DM.08G012850, Soltu.DM.04G002130, Soltu.DM.01G041380, Soltu.DM.05G025660, Soltu.DM.01G031300, Soltu.DM.04G011340, Soltu.DM.07G008890, Soltu.DM.02G034700, Soltu.DM.06G032420, Soltu.DM.08G010180, Soltu.DM.07G003620, Soltu.DM.04G011260, Soltu.DM.02G013860, Soltu.DM.02G029560, Soltu.DM.06G013860, Soltu.DM.04G011400, Soltu.DM.03G022210,
Soltu.DM.12G019430, Soltu.DM.07G015880, Soltu.DM.05G011980, Soltu.DM.01G001150, Soltu.DM.01G015920, Soltu.DM.01G040470, Soltu.DM.11G007590, Soltu.DM.04G017390, Sotub12g016820, Soltu.DM.09G008670, Soltu.DM.08G007240, Soltu.DM.12G024080, Soltu.DM.01G001030, Soltu.DM.01G018090, Soltu.DM.01G043000

Plasmodesmata intercellular trafficking (9):
Soltu.DM.04G003330, Soltu.DM.01G030940, Soltu.DM.01G031680, Soltu.DM.05G020970, Soltu.DM.06G034140, Soltu.DM.03G000740, Soltu.DM.09G027370, Soltu.DM.11G002600, Soltu.DM.03G028900

Endoplasmic reticulum (54):
Soltu.DM.09G005460, Soltu.DM.10G006980, Soltu.DM.01G014410, Soltu.DM.05G024480, Soltu.DM.08G017110, Soltu.DM.01G004630, Soltu.DM.01G036980, Soltu.DM.10G003040, Soltu.DM.01G032610, Soltu.DM.08G029660, Soltu.DM.08G006440, Soltu.DM.06G014270, Soltu.DM.11G018550, Soltu.DM.05G020300, Soltu.DM.02G006650, Soltu.DM.12G010980, Soltu.DM.11G020700, Soltu.DM.02G005240, Soltu.DM.01G014260, Soltu.DM.01G004640, Soltu.DM.03G034720, Soltu.DM.01G014340, Soltu.DM.04G014700, Soltu.DM.11G011230, Soltu.DM.02G022640,
Soltu.DM.06G029240, Soltu.DM.03G014000, Soltu.DM.03G031100, Soltu.DM.01G014440, Soltu.DM.03G026080, Soltu.DM.11G019900, Soltu.DM.12G020280, Soltu.DM.01G014290, Soltu.DM.08G010220, Soltu.DM.01G014250, Soltu.DM.01G018780, Soltu.DM.01G014430, Soltu.DM.03G023350, Soltu.DM.09G004110, Soltu.DM.03G030880, Soltu.DM.08G001890, Soltu.DM.06G005840, Soltu.DM.06G027220, Soltu.DM.12G001130, Soltu.DM.07G007570, Soltu.DM.01G013890, Soltu.DM.05G020610, Soltu.DM.02G015280, Soltu.DM.10G000880, Soltu.DM.09G004720,
Soltu.DM.07G005040, Soltu.DM.06G019490, Soltu.DM.12G027290, Soltu.DM.05G020600

Peroxisome (22):
- Soltu.DM.01G024520
- Soltu.DM.03G010270
- Soltu.DM.03G028310
- Soltu.DM.03G035210
- Soltu.DM.03G035220
- Soltu.DM.04G024720
- Soltu.DM.04G024730
- Soltu.DM.04G036020
- Soltu.DM.05G025500
- Soltu.DM.06G001010
- Soltu.DM.06G002460
- Soltu.DM.06G002680
- Soltu.DM.06G002720
- Soltu.DM.06G023120
- Soltu.DM.06G026600
- Soltu.DM.07G006270
- Soltu.DM.07G018000
- Soltu.DM.10G000730
- Soltu.DM.11G023900
- Soltu.DM.12G020430
- Soltu.DM.12G023120
- Sotub07g010880

MapMan bin: Protein translocation
Identifier: 23
Child terms with annotated genes: Protein translocation > chloroplast (81); Protein translocation > mitochondrion (63); Protein translocation > nucleus (90); Protein translocation > plasmodesmata intercellular trafficking (9); Protein translocation > endoplasmic reticulum (54); Protein translocation > peroxisome (22)
